Beta-alanine metabolism in Staphylococcus capitis SK14
Subsystem of AGORA2 Staphylococcus capitis SK14, a genome-scale metabolic model of Staphylococcus capitis SK14, version 2.01. It holds 8 reactions and 19 genes.

- 4-Aminobutanal + Water + Nicotinamide adenine dinucleotide -> 4-Aminobutanoate + 2 proton + Nicotinamide adenine dinucleotide - reduced in the cytosol. Aminobutyraldehyde Dehydrogenase (EC 1.2.1.-, 1.2.1.19, 1.2.1.3), encoded by (WP_002432802.1 or WP_002434431.1 or STACA0001_RS05535 or WP_002432850.1 or STACA0001_RS09315 or STACA0001_RS08815 or WP_002435896.1 or WP_002435811.1) or (WP_002433698.1 or STACA0001_RS04650).
- 4-Aminobutanal + Water + Nicotinamide adenine dinucleotide phosphate <-> 4-Aminobutanoate + 2 proton + Nicotinamide adenine dinucleotide phosphate - reduced in the cytosol. 4-Aminobutyraldehyde:nad[c]+ oxidoreductase (EC 1.2.1.3), encoded by WP_002435896.1 or WP_002435811.1 or WP_002434431.1 or WP_002432802.1 or STACA0001_RS05535 or WP_002432850.1 or STACA0001_RS09315 or STACA0001_RS08815.
- L-aspartate + proton -> beta-alanine + Carbon dioxide in the cytosol. Aspartate 1-Decarboxylase (EC 4.1.1.11, 4.1.1.15), encoded by 553212.3.30.peg.
- beta-alanine + Pyruvate <-> L-alanine + 3-oxopropanoate in the cytosol. B-alanine-pyruvate aminotransferase (EC 2.6.1.18), encoded by WP_002434747.1.
- beta-Alanopine + Water + Nicotinamide adenine dinucleotide <-> beta-alanine + proton + Nicotinamide adenine dinucleotide - reduced + Pyruvate in the cytosol. N-(D-1-carboxyethyl)-beta-alanine:NAD+ oxidoreductase(beta-alanine-forming), encoded by STACA0001_RS04855 or WP_002434909.1 or WP_002433626.1.
- Water + N-Acetyl-beta-alanine <-> Acetate + beta-alanine in the cytosol. N-Acetyl-beta-alanine amidohydrolase, encoded by WP_002433184.1 or STACA0001_RS03235.
- beta-Alanyl-CoA <-> proton + Ammonium + acryloyl-CoA(4-) in the cytosol. beta-Alanyl-CoA cmmonia-lyase, encoded by WP_002433360.1 or STACA0001_RS02455.
- beta-Aminopropion aldehyde + Water + Nicotinamide adenine dinucleotide -> beta-alanine + 2 proton + Nicotinamide adenine dinucleotide - reduced in the cytosol. Beta-Aminopropion Aldehyde:NAD+ Oxidoreductase, encoded by STACA0001_RS09315 or STACA0001_RS08815 or STACA0001_RS05535 or WP_002432850.1 or WP_002432802.1 or WP_002434431.1 or WP_002435811.1 or WP_002435896.1.

Genes: WP_002432802.1, WP_002434431.1, STACA0001_RS05535, WP_002432850.1, STACA0001_RS09315, STACA0001_RS08815, WP_002435896.1, WP_002435811.1, WP_002433698.1, STACA0001_RS04650, WP_002434747.1, 553212.3.30.peg, WP_002433360.1, STACA0001_RS02455, STACA0001_RS04855, WP_002434909.1, WP_002433626.1, WP_002433184.1, STACA0001_RS03235